# RNA biosynthesis > transcriptional regulation > transcription factor (AS2/LOB)

Organism: Aquilegia oxysepala
Source: MapMan bin assignment (PLAZA 5.0)

Genes assigned to this bin (29):
Aqoxy5G03810, Aqoxy7G00602, Aqoxy2G02308, Aqoxy1G00922, Aqoxy2G04182, Aqoxy5G01759, Aqoxy2G03610, Aqoxy7G02890, Aqoxy4G02439, Aqoxy3G00820, Aqoxy1G02232, Aqoxy4G03198, Aqoxy7G04019, Aqoxy5G00266, Aqoxy3G01160, Aqoxy7G01197, Aqoxy5G03985, Aqoxy1G01305, Aqoxy6G02702, Aqoxy2G03611, Aqoxy3G00300, Aqoxy7G00604, Aqoxy2G03985, Aqoxy1G01511, Aqoxy1G00524,
Aqoxy5G00893, Aqoxy3G03234, Aqoxy5G00273, Aqoxy85s004

Identifier: 15.5.24
Parent bin: RNA biosynthesis > transcriptional regulation
